Coenzyme metabolism > chlorophyll metabolism > chlorophyll catabolism > chlorophyll b reductase complex > component NYC1
Helianthus annuus, MapMan bin assignment (PLAZA 5.0)

Identifier: 7.13.2.4.1
Parent bin: Coenzyme metabolism > chlorophyll metabolism > chlorophyll catabolism > chlorophyll b reductase complex

Genes assigned to this bin (2):
- HanXRQChr06g0179981
- HanXRQChr10g0317921
